One subsystem of panAsp_v1 (panAsp-GEM), a genome-scale metabolic model of Aspergillus oryzae: 5 reactions and 7 genes.

- H2O + Benzamide <-> NH3 + Benzoate in the cytoplasm. Acylamide aminohydrolase (EC 3.5.1.4), encoded by cluster_16113. Added from OtherAsp via addRxnsAndMets()
- oxygen + Benzoate + [Reduced NADPH---hemoprotein reductase] <-> 4-hydroxybenzoate + H2O + [Oxidized NADPH---hemoprotein reductase] in the cytoplasm. benzoate,[reduced NADPH---hemoprotein reductase]:oxygen oxidoreductase (4-hydroxylating) (EC 1.14.14.92), encoded by cluster_7559 or cluster_7867 or cluster_8213. Added from OtherAsp via addRxnsAndMets()
- 2 H2O + Benzonitrile <-> NH3 + Benzoate in the cytoplasm. Nitrile aminohydrolase (EC 3.5.5.1), encoded by cluster_11799 or cluster_13507. Added from OtherAsp via addRxnsAndMets()
- 4-Carboxy-2-hydroxy-6-methoxy-6-oxohexa-2,4-dienoate <-> methanol + 2-Pyrone-4,6-dicarboxylate in the cytoplasm. OtherAsp_R09274, no gene assigned. Added from OtherAsp via addRxnsAndMets()
- 4-hydroxybenzoate <-> CO2 + Phenol in the mitochondrion. 4-hydroxybenzoate carboxy-lyase (phenol-forming) (EC 4.1.1.61), encoded by cluster_17042. Added from OtherAsp via addRxnsAndMets()

Genes: cluster_7559, cluster_7867, cluster_8213, cluster_16113, cluster_11799, cluster_13507, cluster_17042

Subsystem: Aminobenzoate degradation